Organism: Oryza sativa Indica Group
Source: PlantRegMap
Method: promoter scan with the factor's binding motif, no further support

Genes with the motif in their promoter (466):
BGIOSGA000118, BGIOSGA000126, BGIOSGA000139, BGIOSGA000227, BGIOSGA000233, BGIOSGA000253, BGIOSGA000375, BGIOSGA000467, BGIOSGA000547, BGIOSGA000731, BGIOSGA000761, BGIOSGA000814, BGIOSGA000856, BGIOSGA000961, BGIOSGA000963, BGIOSGA000987, BGIOSGA001048, BGIOSGA001051, BGIOSGA001141, BGIOSGA001202, BGIOSGA001460, BGIOSGA001461, BGIOSGA001576, BGIOSGA001752, BGIOSGA001902,
BGIOSGA001946, BGIOSGA001966, BGIOSGA002015, BGIOSGA002071, BGIOSGA002204, BGIOSGA002226, BGIOSGA002358, BGIOSGA002359, BGIOSGA002361, BGIOSGA002415, BGIOSGA002566, BGIOSGA002622, BGIOSGA002659, BGIOSGA002699, BGIOSGA002823, BGIOSGA002825, BGIOSGA002826, BGIOSGA002861, BGIOSGA003123, BGIOSGA003219, BGIOSGA003364, BGIOSGA003441, BGIOSGA003607, BGIOSGA003644, BGIOSGA003653,
BGIOSGA003694, BGIOSGA003766, BGIOSGA003842, BGIOSGA003850, BGIOSGA003853, BGIOSGA003881, BGIOSGA004023, BGIOSGA004030, BGIOSGA004078, BGIOSGA004542, BGIOSGA004863, BGIOSGA004979, BGIOSGA005032, BGIOSGA005078, BGIOSGA005116, BGIOSGA005152, BGIOSGA005168, BGIOSGA005171, BGIOSGA005181, BGIOSGA005289, BGIOSGA005324, BGIOSGA005480, BGIOSGA005646, BGIOSGA005994, BGIOSGA006027,
BGIOSGA006102, BGIOSGA006133, BGIOSGA006165, BGIOSGA006173, BGIOSGA006181, BGIOSGA006291, BGIOSGA006364, BGIOSGA006365, BGIOSGA006540, BGIOSGA006598, BGIOSGA006619, BGIOSGA006650, BGIOSGA006725, BGIOSGA006791, BGIOSGA006792, BGIOSGA006809, BGIOSGA006919, BGIOSGA006932, BGIOSGA006975, BGIOSGA007010, BGIOSGA007044, BGIOSGA007046, BGIOSGA007078, BGIOSGA007090, BGIOSGA007272,
BGIOSGA007406, BGIOSGA007543, BGIOSGA007736, BGIOSGA007943, BGIOSGA007971, BGIOSGA007977, BGIOSGA008037, BGIOSGA008085, BGIOSGA008181, BGIOSGA008233, BGIOSGA008391, BGIOSGA008398, BGIOSGA008524, BGIOSGA008544, BGIOSGA008676, BGIOSGA008851, BGIOSGA008945, BGIOSGA009016, BGIOSGA009059, BGIOSGA009127, BGIOSGA009173, BGIOSGA009365, BGIOSGA009446, BGIOSGA009470, BGIOSGA009614,
BGIOSGA009682, BGIOSGA009685, BGIOSGA009807, BGIOSGA009823, BGIOSGA009858, BGIOSGA009898, BGIOSGA010084, BGIOSGA010247, BGIOSGA010455, BGIOSGA010482, BGIOSGA010517, BGIOSGA010697, BGIOSGA010718, BGIOSGA010775, BGIOSGA010779, BGIOSGA010807, BGIOSGA010925, BGIOSGA010957, BGIOSGA011004, BGIOSGA011045, BGIOSGA011161, BGIOSGA011384, BGIOSGA011399, BGIOSGA011481, BGIOSGA011780,
BGIOSGA011799, BGIOSGA011844, BGIOSGA011877, BGIOSGA011885, BGIOSGA011890, BGIOSGA011989, BGIOSGA012018, BGIOSGA012044, BGIOSGA012095, BGIOSGA012259, BGIOSGA012297, BGIOSGA012800, BGIOSGA013052, BGIOSGA013086, BGIOSGA013216, BGIOSGA013342, BGIOSGA013401, BGIOSGA013486, BGIOSGA013556, BGIOSGA013568, BGIOSGA013602, BGIOSGA013621, BGIOSGA013630, BGIOSGA013733, BGIOSGA013831,
BGIOSGA013901, BGIOSGA014005, BGIOSGA014304, BGIOSGA014318, BGIOSGA014456, BGIOSGA014482, BGIOSGA014502, BGIOSGA014873, BGIOSGA014948, BGIOSGA015052, BGIOSGA015242, BGIOSGA015534, BGIOSGA015566, BGIOSGA015589, BGIOSGA015626, BGIOSGA015776, BGIOSGA015942, BGIOSGA016074, BGIOSGA016156, BGIOSGA016373, BGIOSGA016468, BGIOSGA016575, BGIOSGA016780, BGIOSGA016847, BGIOSGA017017,
BGIOSGA017047, BGIOSGA017119, BGIOSGA017125, BGIOSGA017193, BGIOSGA017265, BGIOSGA017292, BGIOSGA017318, BGIOSGA017375, BGIOSGA017420, BGIOSGA017496, BGIOSGA017606, BGIOSGA017737, BGIOSGA017748, BGIOSGA017776, BGIOSGA017843, BGIOSGA017845, BGIOSGA017872, BGIOSGA017884, BGIOSGA017922, BGIOSGA017991, BGIOSGA018187, BGIOSGA018201, BGIOSGA018304, BGIOSGA018543, BGIOSGA018579,
BGIOSGA018653, BGIOSGA018694, BGIOSGA018799, BGIOSGA018806, BGIOSGA018808, BGIOSGA018958, BGIOSGA019252, BGIOSGA019266, BGIOSGA019373, BGIOSGA019391, BGIOSGA019493, BGIOSGA019598, BGIOSGA019719, BGIOSGA019749, BGIOSGA019853, BGIOSGA020273, BGIOSGA020319, BGIOSGA020421, BGIOSGA020521, BGIOSGA020541, BGIOSGA020559, BGIOSGA020568, BGIOSGA020574, BGIOSGA020908, BGIOSGA021122,
BGIOSGA021196, BGIOSGA021261, BGIOSGA021458, BGIOSGA021461, BGIOSGA021605, BGIOSGA021701, BGIOSGA021834, BGIOSGA022123, BGIOSGA022196, BGIOSGA022225, BGIOSGA022302, BGIOSGA022362, BGIOSGA022385, BGIOSGA022516, BGIOSGA022574, BGIOSGA022576, BGIOSGA022578, BGIOSGA022691, BGIOSGA022964, BGIOSGA023040, BGIOSGA023047, BGIOSGA023124, BGIOSGA023137, BGIOSGA023153, BGIOSGA023194,
BGIOSGA023318, BGIOSGA023414, BGIOSGA023432, BGIOSGA023489, BGIOSGA023649, BGIOSGA023909, BGIOSGA023972, BGIOSGA024118, BGIOSGA024255, BGIOSGA024616, BGIOSGA024627, BGIOSGA024794, BGIOSGA024852, BGIOSGA025011, BGIOSGA025061, BGIOSGA025121, BGIOSGA025144, BGIOSGA025179, BGIOSGA025243, BGIOSGA025280, BGIOSGA025396, BGIOSGA025400, BGIOSGA025417, BGIOSGA025421, BGIOSGA025515,
BGIOSGA025555, BGIOSGA025688, BGIOSGA025704, BGIOSGA025864, BGIOSGA026066, BGIOSGA026095, BGIOSGA026152, BGIOSGA026215, BGIOSGA026240, BGIOSGA026359, BGIOSGA026483, BGIOSGA026493, BGIOSGA026658, BGIOSGA026674, BGIOSGA026729, BGIOSGA026773, BGIOSGA026875, BGIOSGA026939, BGIOSGA026991, BGIOSGA026999, BGIOSGA027007, BGIOSGA027214, BGIOSGA027366, BGIOSGA027367, BGIOSGA027630,
BGIOSGA027658, BGIOSGA027722, BGIOSGA027777, BGIOSGA027779, BGIOSGA027817, BGIOSGA027824, BGIOSGA027898, BGIOSGA027899, BGIOSGA027930, BGIOSGA028021, BGIOSGA028102, BGIOSGA028216, BGIOSGA028335, BGIOSGA028352, BGIOSGA028409, BGIOSGA028562, BGIOSGA028821, BGIOSGA029011, BGIOSGA029049, BGIOSGA029074, BGIOSGA029135, BGIOSGA029315, BGIOSGA029474, BGIOSGA029564, BGIOSGA029741,
BGIOSGA029884, BGIOSGA030037, BGIOSGA030093, BGIOSGA030116, BGIOSGA030269, BGIOSGA030276, BGIOSGA030553, BGIOSGA030574, BGIOSGA030653, BGIOSGA030682, BGIOSGA030761, BGIOSGA030769, BGIOSGA030938, BGIOSGA031053, BGIOSGA031131, BGIOSGA031194, BGIOSGA031210, BGIOSGA031304, BGIOSGA031310, BGIOSGA031516, BGIOSGA031602, BGIOSGA031660, BGIOSGA031879, BGIOSGA031906, BGIOSGA032043,
BGIOSGA032078, BGIOSGA032099, BGIOSGA032147, BGIOSGA032148, BGIOSGA032240, BGIOSGA032270, BGIOSGA032479, BGIOSGA032520, BGIOSGA033013, BGIOSGA033030, BGIOSGA033082, BGIOSGA033089, BGIOSGA033090, BGIOSGA033126, BGIOSGA033150, BGIOSGA033179, BGIOSGA033246, BGIOSGA033293, BGIOSGA033319, BGIOSGA033331, BGIOSGA033333, BGIOSGA033385, BGIOSGA033523, BGIOSGA033743, BGIOSGA033765,
BGIOSGA033769, BGIOSGA033903, BGIOSGA034001, BGIOSGA034029, BGIOSGA034036, BGIOSGA034060, BGIOSGA034394, BGIOSGA034500, BGIOSGA034536, BGIOSGA034574, BGIOSGA034616, BGIOSGA034709, BGIOSGA034719, BGIOSGA034729, BGIOSGA034735, BGIOSGA034747, BGIOSGA034842, BGIOSGA034845, BGIOSGA035340, BGIOSGA035582, BGIOSGA035621, BGIOSGA035835, BGIOSGA036131, BGIOSGA036192, BGIOSGA036262,
BGIOSGA036274, BGIOSGA036282, BGIOSGA036346, BGIOSGA036640, BGIOSGA036657, BGIOSGA036669, BGIOSGA036760, BGIOSGA036844, BGIOSGA036849, BGIOSGA036852, BGIOSGA036877, BGIOSGA036924, BGIOSGA036933, BGIOSGA037032, BGIOSGA037055, BGIOSGA037143, BGIOSGA037144, BGIOSGA037155, BGIOSGA037170, BGIOSGA037244, BGIOSGA037298, BGIOSGA037327, BGIOSGA037378, BGIOSGA037619, BGIOSGA037694,
BGIOSGA037797, BGIOSGA037908, BGIOSGA037954, BGIOSGA037969, BGIOSGA038198, BGIOSGA038486, BGIOSGA038643, BGIOSGA038815, BGIOSGA039343, BGIOSGA039350, BGIOSGA039612, BGIOSGA039907, BGIOSGA040497, BGIOSGA040558, BGIOSGA040570, BGIOSGA040635

Regulon: BGIOSGA011734 targets
